Organism: Candidatus Nitrosomarinus catalina SPOT01, genome GCF_002156965.1 (Nitrososphaerota); 1 of 7 orthologous groups of one pathway present.

- DotG, Type IVB secretion/DNA transfer system protein DotG/IcmE, contains pentapeptide repeats (COG1357): NMSP_RS00770 (WP_086907018.1, 662 aa), NMSP_RS01450 (WP_086907129.1, 165 aa), NMSP_RS02670 (WP_086907324.1, 251 aa), NMSP_RS06075 (WP_086907929.1, 251 aa)
Not found in this genome: DotC (COG6034), DotD (COG6035), DotE (COG6036), DotF (COG6037), DotH (COG6038), DotN (COG6039)

Pathway or system: Type IVB secretion/DNA transfer system.
